Clusters of the STRING functional association network
Organism: Bacteroides intestinalis DSM 17393

Mixed, incl. Chromosome condensation: EDV03212.1, EDV03213.1, EDV04057.1, EDV04058.1, EDV04527.1
Mixed, incl. Ricin B-like lectins, and Domain of unknown function: EDV03806.1, EDV03807.1, EDV03808.1, EDV03809.1, EDV03810.1
Mixed, incl. Protein of unknown function DUF488, and Integral component of plasma membrane: EDV05921.1, EDV05922.1, EDV06638.1, EDV06639.1, EDV06640.1, EDV04495.1, EDV04496.1, EDV04497.1, EDV04499.1, EDV04724.1, EDV04725.1, EDV04726.1, crcB
Mixed, incl. Cyclic nucleotide-binding domain, and Integral component of plasma membrane: EDV05921.1, EDV05922.1, EDV04724.1, EDV04725.1, EDV04726.1
Mixed, incl. Inorganic anion transmembrane transport, and Methylation: EDV04495.1, EDV04496.1, EDV04497.1, EDV04499.1, crcB
Mostly uncharacterized, incl. Conjugation system ATPase, TraG, and Homologues of TraJ from Bacteroides conjugative transposon: EDV07241.1, EDV07242.1, EDV07243.1, EDV02995.1, EDV02996.1, EDV02997.1, EDV03003.1, EDV03004.1, EDV03005.1, traG-3, EDV03009.1, traJ-2, traK-3, traM-3, traN-3, EDV03015.1, EDV03016.1, EDV04168.1, EDV04169.1, traN-4, traM-4, EDV04172.1, traK-4, traJ-3, EDV04175.1, traG-4, EDV04177.1, EDV04178.1, EDV04183.1, EDV04184.1, EDV04185.1, EDV04585.1, EDV04588.1, EDV04589.1, EDV04591.1, EDV04593.1, EDV04594.1, EDV04596.1, EDV04597.1, traG-5, EDV04600.1, traJ-4, traK-5, traM-5, traN-5, EDV04606.1, EDV04607.1, traG-7, EDV04661.1, EDV04662.1, traJ-5, traK-6, EDV04665.1, traM-6, traN-6, EDV04668.1, EDV04669.1
Mostly uncharacterized, incl. MobC-like protein, and TraD/TraG, TraM recognition site: EDV07241.1, EDV07242.1, EDV07243.1, EDV02995.1, EDV02996.1, EDV02997.1, EDV03003.1, EDV03004.1, EDV03005.1, traG-3, EDV03009.1, traJ-2, traK-3, traM-3, traN-3, EDV03015.1, EDV03016.1, EDV04168.1, EDV04169.1, traN-4, traM-4, EDV04172.1, traK-4, traJ-3, EDV04175.1, traG-4, EDV04177.1, EDV04178.1, EDV04183.1, EDV04184.1, EDV04185.1, EDV04585.1, EDV04588.1, EDV04589.1, EDV04591.1, EDV04593.1, EDV04594.1, EDV04596.1, EDV04597.1, traG-5, EDV04600.1, traJ-4, traK-5, traM-5, traN-5, EDV04606.1, EDV04607.1
Mostly uncharacterized, incl. Conjugation system ATPase, TraG, and YWFCY protein: EDV02995.1, EDV02996.1, EDV02997.1, EDV03003.1, EDV03004.1, EDV03005.1, traG-3, EDV03009.1, traJ-2, traK-3, traM-3, traN-3, EDV03015.1, EDV03016.1, EDV04585.1, EDV04588.1, EDV04589.1, EDV04591.1, EDV04593.1, EDV04594.1, EDV04596.1, EDV04597.1, traG-5, EDV04600.1, traJ-4, traK-5, traM-5, traN-5, EDV04606.1, EDV04607.1
Mostly uncharacterized, incl. Protein of unknown function (DUF3408), and Domain of unknown function, B. Theta Gene description (DUF3875): EDV04593.1, EDV04594.1, EDV04596.1, EDV04597.1, traG-5, EDV04600.1, traJ-4, traK-5, traM-5, traN-5, EDV04606.1, EDV04607.1
Mixed, incl. Domain of unknown function, B. Theta Gene description (DUF3875), and Domain of unknown function (DUF4134): EDV04596.1, EDV04597.1, traG-5, EDV04600.1, traJ-4, traK-5, traM-5
Mixed, incl. Exodeoxyribonuclease VII complex, and MIP18 family-like: trmU, EDV07680.1, EDV07681.1, XseB, ilvE, trmB, mrp
Mixed, incl. Protein of unknown function (DUF3408), and Domain of unknown function (DUF4138): EDV04593.1, EDV04594.1, traN-5, EDV04606.1, EDV04607.1
Mixed, incl. Conjugation system ATPase, TraG, and Homologues of TraJ from Bacteroides conjugative transposon: EDV03003.1, EDV03004.1, EDV03005.1, traG-3, EDV03009.1, traJ-2, traK-3, traM-3, traN-3, EDV03015.1, EDV03016.1
Mixed, incl. Homologues of TraJ from Bacteroides conjugative transposon, and Conjugative transposon, TraM: traG-3, EDV03009.1, traJ-2, traK-3, traM-3
Mixed, incl. MobC-like protein, and TraD/TraG, TraM recognition site: EDV07241.1, EDV07242.1, EDV07243.1, EDV04168.1, EDV04169.1, traN-4, traM-4, EDV04172.1, traK-4, traJ-3, EDV04175.1, traG-4, EDV04177.1, EDV04178.1, EDV04183.1, EDV04184.1, EDV04185.1
Mostly uncharacterized, incl. Domain of unknown function, B. Theta Gene description (DUF3875), and Domain of unknown function (DUF4138): EDV04168.1, EDV04169.1, traN-4, traM-4, EDV04172.1, traK-4, traJ-3, EDV04175.1, traG-4, EDV04177.1, EDV04178.1
Mixed, incl. Domain of unknown function, B. Theta Gene description (DUF3875), and Domain of unknown function (DUF4134): traK-4, traJ-3, EDV04175.1, traG-4, EDV04177.1, EDV04178.1
Mixed, incl. Domain of unknown function, B. Theta Gene description (DUF3876), and Domain of unknown function (DUF4138): traG-7, EDV04661.1, EDV04662.1, traJ-5, traK-6, EDV04665.1, traM-6, traN-6, EDV04668.1, EDV04669.1
Mixed, incl. Domain of unknown function (DUF4138), and Domain of unknown function (DUF4141): EDV04662.1, traJ-5, traK-6, traM-6, traN-6
Mixed, incl. Domain of unknown function (DUF4133), and TraG, N-terminal, Bacteroidetes: traG-8, EDV05543.1, EDV05544.1, EDV05545.1, EDV05546.1, EDV05547.1
Mostly uncharacterized, incl. Protein of unknown function (DUF3408), and Domain of unknown function, B. Theta Gene description (DUF3875): EDV04638.1, EDV04639.1, EDV04640.1, EDV04641.1, EDV04642.1, EDV04643.1, EDV04644.1, EDV04645.1, EDV04646.1, EDV04647.1, traG-6
Mixed, incl. Domain of unknown function, B. Theta Gene description (DUF3875), and YWFCY protein: EDV04638.1, EDV04639.1, EDV04641.1, EDV04646.1, EDV04647.1, traG-6
Mostly uncharacterized, incl. Group II intron, maturase-specific, and Domain of unknown function, B. Theta Gene description (DUF3876): EDV05530.1, EDV05531.1, traN-7, traM-7, EDV05534.1, traK-7, traJ-6, EDV05537.1, EDV05538.1, EDV05539.1, EDV05540.1, EDV05541.1
Mixed, incl. Domain of unknown function (DUF4141), and Conjugative transposon, TraJ: traM-7, traK-7, traJ-6, EDV05537.1, EDV05539.1
Mixed, incl. ATP-dependent chromatin remodeler activity, and Putative DNA-binding domain superfamily: EDV02974.1, EDV02975.1, EDV02979.1, EDV02999.1, EDV03000.1, EDV03030.1, EDV04272.1, EDV04273.1, EDV04274.1, EDV04275.1, EDV04276.1, EDV04281.1, EDV04282.1, EDV04283.1
Putative DNA-binding domain superfamily: EDV04272.1, EDV04273.1, EDV04274.1, EDV04275.1, EDV04276.1
Mixed, incl. N-6 DNA Methylase, and PG0816-like superfamily: EDV02974.1, EDV02975.1, EDV02979.1, EDV02999.1, EDV03000.1
Mostly uncharacterized, incl. Putative DNA-binding domain superfamily, and Protein of unknown function DUF3408: EDV07222.1, EDV07223.1, EDV07224.1, EDV07225.1, EDV07226.1, traN-2, traM-2, EDV07229.1, traK-2, traJ, EDV07232.1, EDV07233.1, traG-2, EDV07235.1, EDV07236.1, EDV07237.1, EDV07238.1, EDV07239.1, EDV07240.1, EDV07246.1, EDV07247.1, EDV07248.1, EDV07249.1, EDV07250.1, EDV07251.1, EDV07252.1, EDV07253.1, EDV07254.1, EDV07255.1, EDV07256.1, EDV07258.1, EDV07260.1, EDV07261.1
Mostly uncharacterized, incl. Protein of unknown function DUF3408, and Host cell: EDV07223.1, EDV07224.1, EDV07225.1, EDV07226.1, traN-2, traM-2, EDV07229.1, traK-2, traJ, EDV07232.1, EDV07233.1, traG-2, EDV07235.1, EDV07236.1, EDV07237.1, EDV07238.1, EDV07239.1, EDV07240.1
Mostly uncharacterized, incl. Host cell, and Zinc finger, CHC2-type: EDV07223.1, EDV07224.1, EDV07225.1, EDV07226.1, traN-2, traM-2, traK-2, traJ, EDV07232.1, traG-2, EDV07235.1, EDV07236.1
Mixed, incl. Cell projection organization, and TraG, N-terminal, Bacteroidetes: traM-2, traK-2, traJ, EDV07232.1, traG-2, EDV07235.1, EDV07236.1
Pyruvate metabolism, and 2-Oxocarboxylic acid metabolism: mdh, EDV07448.1, EDV07449.1, EDV07450.1, ilvC, ilvN, ilvB, ilvD, EDV06931.1, EDV07024.1, EDV06351.1, pckA, EDV06523.1, EDV06524.1, ppdK, EDV03453.1, EDV03666.1, VorB, EDV03669.1, EDV03670.1, EDV03699.1, EDV04024.1, EDV04025.1, EDV04026.1, nifJ, leuB, EDV04103.1, leuD, leuC, leuA, EDV04209.1, purU, pdxB-3, EDV05006.1, EDV05482.1, EDV05753.1
Mixed, incl. Host cell, and Zinc finger, CHC2-type: EDV07223.1, EDV07224.1, EDV07225.1, EDV07226.1, traN-2
Pyruvate metabolism, and Tricarboxylic acid cycle: mdh, EDV07448.1, EDV07449.1, EDV07450.1, EDV06931.1, EDV07024.1, EDV06351.1, pckA, EDV06523.1, EDV06524.1, ppdK, EDV03453.1, EDV03666.1, VorB, EDV03669.1, EDV03670.1, EDV03699.1, EDV04024.1, EDV04025.1, EDV04026.1, nifJ, EDV04209.1, purU, pdxB-3, EDV05006.1, EDV05482.1, EDV05753.1
Pyruvate metabolism: mdh, EDV07024.1, EDV06351.1, pckA, ppdK, EDV03453.1, EDV04024.1, EDV04025.1, EDV04026.1, purU, pdxB-3, EDV05006.1, EDV05482.1, EDV05753.1
Mixed, incl. Putative DNA-binding domain superfamily, and HPT domain superfamily: EDV07246.1, EDV07247.1, EDV07248.1, EDV07249.1, EDV07250.1, EDV07251.1, EDV07252.1, EDV07253.1, EDV07254.1, EDV07255.1, EDV07256.1, EDV07258.1, EDV07260.1, EDV07261.1
Putative DNA-binding domain superfamily, and PG0816-like superfamily: EDV07251.1, EDV07252.1, EDV07254.1, EDV07255.1, EDV07256.1, EDV07258.1
Na+-transporting oxaloacetate decarboxylase beta subunit, and Conserved carboxylase domain: EDV06351.1, EDV03453.1, EDV04024.1, EDV04025.1, EDV04026.1, EDV05006.1
Mixed, incl. Double-strand break repair, and Helix-turn-helix domain: EDV03475.1, EDV03476.1, EDV03477.1, EDV03478.1, EDV03479.1, EDV03480.1, EDV03481.1
Mixed, incl. RibD C-terminal domain, and Helix-turn-helix domain: EDV04578.1, EDV04579.1, EDV04580.1, EDV04581.1, EDV04582.1, EDV04583.1, EDV04625.1, EDV04626.1, EDV04627.1, EDV04628.1, EDV04629.1, EDV04630.1, EDV04631.1, EDV04632.1, EDV04674.1
